Migut.H01532 targets
Mimulus guttatus, PlantRegMap

Method: promoter scan with the factor's binding motif, no further support

Genes with the motif in their promoter (762):
Migut.H02440, Migut.M00457, Migut.F00091, Migut.N02389, Migut.B00110, Migut.C01241, Migut.M00975, Migut.F01499, Migut.K00219, Migut.L01138, Migut.E00517, Migut.H02474, Migut.N02863, Migut.M01850, Migut.D02053, Migut.K00216, Migut.M00051, Migut.K01360, Migut.M01145, Migut.B00014, Migut.H01423, Migut.E01467, Migut.B01576, Migut.C00706, Migut.M00411,
Migut.H02079, Migut.A00015, Migut.E01490, Migut.D00416, Migut.H01629, Migut.H01932, Migut.E00651, Migut.N00756, Migut.K00824, Migut.K00976, Migut.M01844, Migut.K00630, Migut.N00583, Migut.C01331, Migut.F01323, Migut.C00651, Migut.N03011, Migut.N00737, Migut.J01402, Migut.C00346, Migut.A00264, Migut.F00609, Migut.J00671, Migut.E01580, Migut.D00811,
Migut.A00586, Migut.M01770, Migut.A00398, Migut.D02535, Migut.I00889, Migut.C00374, Migut.M01699, Migut.K00708, Migut.O00563, Migut.B01855, Migut.H01048, Migut.B01843, Migut.E00592, Migut.F01368, Migut.G01064, Migut.K00795, Migut.N01588, Migut.C00542, Migut.J00208, Migut.D01203, Migut.D02025, Migut.M00049, Migut.L00367, Migut.K00752, Migut.F01764,
Migut.I00438, Migut.E00277, Migut.L00998, Migut.O00350, Migut.D01981, Migut.C00913, Migut.H00622, Migut.H01687, Migut.K01020, Migut.O00945, Migut.J00841, Migut.G00268, Migut.M00091, Migut.N00699, Migut.H01320, Migut.H01865, Migut.K00535, Migut.J01343, Migut.L01763, Migut.I00945, Migut.E01290, Migut.G00859, Migut.H00093, Migut.H02137, Migut.E01773,
Migut.K00899, Migut.I01140, Migut.E01491, Migut.I00976, Migut.K00861, Migut.F01637, Migut.B00844, Migut.A01020, Migut.N00177, Migut.D00833, Migut.F01580, Migut.F01642, Migut.G00100, Migut.H01656, Migut.A00716, Migut.M00322, Migut.C01011, Migut.N01077, Migut.N01941, Migut.I00043, Migut.G00133, Migut.D00783, Migut.E00757, Migut.G00254, Migut.H00246,
Migut.F00239, Migut.G00711, Migut.B00613, Migut.D01116, Migut.N01496, Migut.D00781, Migut.J01796, Migut.N03213, Migut.J00695, Migut.H01575, Migut.H01133, Migut.I01123, Migut.N00803, Migut.B00893, Migut.K00775, Migut.E01578, Migut.B01493, Migut.M00969, Migut.L00999, Migut.L01595, Migut.F01796, Migut.N02375, Migut.J00139, Migut.J00290, Migut.F00211,
Migut.N01905, Migut.D00454, Migut.K00199, Migut.K00268, Migut.N00405, Migut.K00106, Migut.B00743, Migut.F01715, Migut.N00593, Migut.M00082, Migut.J00254, Migut.N01328, Migut.E00693, Migut.F01893, Migut.I00751, Migut.J00308, Migut.D00180, Migut.L01349, Migut.E00129, Migut.D00780, Migut.K01265, Migut.N00545, Migut.B00013, Migut.G00926, Migut.M01509,
Migut.A00210, Migut.J00543, Migut.O00480, Migut.D02040, Migut.J00064, Migut.J00816, Migut.L00802, Migut.N01749, Migut.O00610, Migut.M01914, Migut.K00419, Migut.B00746, Migut.J01849, Migut.N00705, Migut.L00337, Migut.N03109, Migut.L00201, Migut.J00328, Migut.J00182, Migut.A00463, Migut.L00550, Migut.M01279, Migut.O00653, Migut.D00424, Migut.G00291,
Migut.M00012, Migut.N00359, Migut.L00066, Migut.D01834, Migut.B01708, Migut.E01040, Migut.L00362, Migut.L00199, Migut.M01753, Migut.H01385, Migut.A00189, Migut.I00514, Migut.K00556, Migut.B01386, Migut.B01295, Migut.N00294, Migut.H02492, Migut.E01183, Migut.H01785, Migut.J00371, Migut.J00512, Migut.L00946, Migut.A00520, Migut.G00764, Migut.M00081,
Migut.K00501, Migut.B01476, Migut.O00708, Migut.F01632, Migut.M00820, Migut.F00957, Migut.B01422, Migut.I00922, Migut.N01199, Migut.I00634, Migut.H02446, Migut.J01667, Migut.J00172, Migut.K01355, Migut.H00179, Migut.F01905, Migut.H00137, Migut.O00329, Migut.B00547, Migut.F01213, Migut.D01113, Migut.N00798, Migut.N00714, Migut.F00809, Migut.J01761,
Migut.N00394, Migut.N00594, Migut.H01238, Migut.D02209, Migut.B00255, Migut.J01585, Migut.L00069, Migut.M00011, Migut.A00065, Migut.B00515, Migut.E00211, Migut.L01628, Migut.C00864, Migut.K00079, Migut.N03004, Migut.N00888, Migut.N02974, Migut.L01396, Migut.M01504, Migut.B01849, Migut.M01013, Migut.F00608, Migut.H02348, Migut.E00328, Migut.C00679,
Migut.C00212, Migut.C00729, Migut.J00320, Migut.C00739, Migut.N02748, Migut.G00665, Migut.J00490, Migut.B01643, Migut.H02128, Migut.J01832, Migut.A00795, Migut.F00984, Migut.D00872, Migut.E00467, Migut.L00635, Migut.J01342, Migut.B01275, Migut.H00661, Migut.H01845, Migut.N02749, Migut.M01592, Migut.E00917, Migut.K00870, Migut.N00345, Migut.G00351,
Migut.E01565, Migut.L00876, Migut.F00961, Migut.I00944, Migut.J01201, Migut.B01803, Migut.N03051, Migut.B01590, Migut.N02263, Migut.L00936, Migut.E01462, Migut.N03202, Migut.G00052, Migut.E01326, Migut.J01424, Migut.G00181, Migut.N03222, Migut.M01802, Migut.N00311, Migut.C00521, Migut.H02475, Migut.N02197, Migut.A00220, Migut.G00161, Migut.E00642,
Migut.H01217, Migut.D02169, Migut.F01116, Migut.I00192, Migut.D01083, Migut.M01367, Migut.K00464, Migut.D00867, Migut.N02646, Migut.M00420, Migut.M01773, Migut.N00584, Migut.J01640, Migut.E00703, Migut.L00223, Migut.N02776, Migut.C00540, Migut.E00644, Migut.H01216, Migut.E01463, Migut.F02109, Migut.N01217, Migut.C01130, Migut.N01569, Migut.N03173,
Migut.H01848, Migut.L00557, Migut.J00484, Migut.E00475, Migut.F00674, Migut.L00692, Migut.J00858, Migut.N00799, Migut.D02547, Migut.H00110, Migut.L00340, Migut.J00864, Migut.I00543, Migut.B01734, Migut.K00690, Migut.M01070, Migut.F01848, Migut.J01427, Migut.C01255, Migut.A01155, Migut.K00068, Migut.J01454, Migut.F02092, Migut.I01085, Migut.J00244,
Migut.N01244, Migut.H00582, Migut.B00986, Migut.I00941, Migut.F00455, Migut.K00387, Migut.A00769, Migut.I01100, Migut.K01315, Migut.B01529, Migut.J00390, Migut.J01167, Migut.F00113, Migut.K00177, Migut.I00986, Migut.H01822, Migut.B00409, Migut.D01199, Migut.C01307, Migut.C00741, Migut.N01198, Migut.K00525, Migut.N00467, Migut.M00266, Migut.B00624,
Migut.D02072, Migut.C00505, Migut.I01101, Migut.N02648, Migut.A00664, Migut.D00432, Migut.B01848, Migut.C01318, Migut.I00308, Migut.A00970, Migut.N00564, Migut.O00154, Migut.H00678, Migut.D02055, Migut.C01280, Migut.B01147, Migut.N00944, Migut.L01343, Migut.B01644, Migut.N00700, Migut.N01226, Migut.C00997, Migut.L01888, Migut.M01810, Migut.G00505,
Migut.A00315, Migut.B00322, Migut.K01123, Migut.N02627, Migut.C00605, Migut.H01723, Migut.L01956, Migut.N00265, Migut.L00953, Migut.N01178, Migut.I00620, Migut.I00982, Migut.C00583, Migut.F00092, Migut.I00629, Migut.E00332, Migut.E00952, Migut.H00218, Migut.K00187, Migut.F00456, Migut.O00943, Migut.A00864, Migut.F01981, Migut.N02441, Migut.O00590,
Migut.B00789, Migut.N00180, Migut.M00062, Migut.H00163, Migut.H02505, Migut.N01842, Migut.F01112, Migut.F01992, Migut.J01440, Migut.A00392, Migut.J00253, Migut.F00485, Migut.G00249, Migut.C01319, Migut.G00458, Migut.O00212, Migut.G00151, Migut.N00114, Migut.F00482, Migut.G00017, Migut.M00252, Migut.L01827, Migut.L01295, Migut.J01172, Migut.H01384,
Migut.N00352, Migut.J01024, Migut.N01810, Migut.N01734, Migut.H00057, Migut.L01224, Migut.E00036, Migut.D02271, Migut.N01816, Migut.K00293, Migut.J00945, Migut.J00877, Migut.J01693, Migut.D01118, Migut.I00802, Migut.B00792, Migut.D00567, Migut.D02543, Migut.M00042, Migut.B01599, Migut.H01516, Migut.E00419, Migut.A00591, Migut.N02513, Migut.M01124,
Migut.I00852, Migut.F01035, Migut.N01045, Migut.H01476, Migut.D02429, Migut.F02130, Migut.J01655, Migut.C01370, Migut.H01840, Migut.O00117, Migut.F01703, Migut.L00553, Migut.A00830, Migut.H01861, Migut.C00347, Migut.M00756, Migut.E01697, Migut.K01015, Migut.D01816, Migut.G00334, Migut.N00982, Migut.J01885, Migut.B00076, Migut.F01212, Migut.O00170,
Migut.G00163, Migut.J00648, Migut.J01824, Migut.K00867, Migut.K00170, Migut.M01472, Migut.M00100, Migut.E01719, Migut.H02086, Migut.M01095, Migut.L00189, Migut.A00070, Migut.F00386, Migut.B00452, Migut.N00183, Migut.E00170, Migut.H00306, Migut.N00576, Migut.A00601, Migut.F01731, Migut.D01935, Migut.H02412, Migut.J01195, Migut.N00568, Migut.N02798,
Migut.K00618, Migut.L01543, Migut.O00406, Migut.C01281, Migut.B01496, Migut.C00262, Migut.K01343, Migut.I00436, Migut.K00663, Migut.L01348, Migut.J00168, Migut.L00613, Migut.E00597, Migut.I00118, Migut.N00880, Migut.L01630, Migut.I01008, Migut.M01047, Migut.B01526, Migut.K01273, Migut.L01500, Migut.H02206, Migut.H01171, Migut.B00713, Migut.G00094,
Migut.D02088, Migut.F02126, Migut.L01750, Migut.E00507, Migut.F00879, Migut.E01159, Migut.J01751, Migut.K00876, Migut.N01334, Migut.J01568, Migut.J00773, Migut.J00314, Migut.F01795, Migut.N01801, Migut.E00520, Migut.J00219, Migut.A00618, Migut.K00886, Migut.H02309, Migut.I00616, Migut.D00784, Migut.N02308, Migut.J01378, Migut.F00032, Migut.L00541,
Migut.B01632, Migut.L01963, Migut.F01735, Migut.G00860, Migut.I01152, Migut.I01099, Migut.B00180, Migut.H01912, Migut.A00176, Migut.F00420, Migut.N00474, Migut.K00506, Migut.B01824, Migut.B01757, Migut.M00293, Migut.E01231, Migut.G00263, Migut.A00735, Migut.A01022, Migut.N00063, Migut.J00513, Migut.N01630, Migut.M01550, Migut.F00246, Migut.L01755,
Migut.E00222, Migut.H01285, Migut.A00985, Migut.C00865, Migut.C01283, Migut.F01554, Migut.J00670, Migut.N00691, Migut.J00544, Migut.J00133, Migut.K00706, Migut.M01010, Migut.A00836, Migut.J01037, Migut.F01589, Migut.G00588, Migut.L01287, Migut.J00715, Migut.C00971, Migut.J01887, Migut.E00325, Migut.F00143, Migut.E01563, Migut.A00920, Migut.F00405,
Migut.G00288, Migut.N01448, Migut.C00749, Migut.E00614, Migut.F01622, Migut.G00258, Migut.N02687, Migut.E00298, Migut.I00070, Migut.M00384, Migut.L00408, Migut.M00396, Migut.F01113, Migut.E00512, Migut.D00286, Migut.J01738, Migut.B00694, Migut.E00543, Migut.F01015, Migut.M01865, Migut.M01738, Migut.K01404, Migut.A01088, Migut.F01419, Migut.D00838,
Migut.K00538, Migut.N02712, Migut.K00542, Migut.N02014, Migut.I00942, Migut.O00111, Migut.E01517, Migut.A01117, Migut.N00582, Migut.K00263, Migut.F02014, Migut.O00512, Migut.H00092, Migut.H01274, Migut.C00597, Migut.F00673, Migut.N00476, Migut.K00414, Migut.L00955, Migut.M01360, Migut.N00247, Migut.D01962, Migut.O00690, Migut.D01042, Migut.N00396,
Migut.F01105, Migut.J01381, Migut.C00499, Migut.H01219, Migut.G00401, Migut.J00705, Migut.N00592, Migut.N02786, Migut.N00581, Migut.L01387, Migut.J00865, Migut.F00094, Migut.F01375, Migut.F00298, Migut.I00554, Migut.K00415, Migut.H01691, Migut.N02305, Migut.D00509, Migut.N01111, Migut.B00352, Migut.H00178, Migut.M01948, Migut.M00880, Migut.C00046,
Migut.G01190, Migut.N01889, Migut.I00745, Migut.B00004, Migut.F00495, Migut.F00315, Migut.B01423, Migut.N02199, Migut.L01537, Migut.M00473, Migut.N02133, Migut.B01437, Migut.C01039, Migut.H01472, Migut.L00297, Migut.B00841, Migut.M01202, Migut.E00708, Migut.M01209, Migut.H02397, Migut.L01774, Migut.H00820, Migut.I00461, Migut.D00712, Migut.N00692,
Migut.G00586, Migut.D00556, Migut.D02193, Migut.N00395, Migut.D00668, Migut.E00538, Migut.G00499, Migut.F00520, Migut.B01691, Migut.L00152, Migut.B00176, Migut.B01438
